Unassigned in Marvinbryantia foexigens I 52 DSM 14469
Subsystem of AGORA2 Marvinbryantia foexigens I 52 DSM 14469, a genome-scale metabolic model of Marvinbryantia foexigens I 52 DSM 14469, version 2.01. It holds 4 reactions and 5 genes.
Reactions are grouped by the subsystem they have in other AGORA2 strains.

- proton + Oxaloacetate -> Carbon dioxide + Pyruvate in the cytoplasm. Oxaloacetate Decarboxylase (EC 1.1.1.38, 1.1.1.40, 4.1.1.-, 4.1.1.3), encoded by 478749.5.peg.3714 or (478749.5.peg.4263 and 478749.5.peg.4264). KEGG R00219; MetaNetX MNXR102097.
- ATP + D-glycerate -> 3-Phospho-D-glycerate + ADP + proton in the cytoplasm. ATP:(R)-Glycerate 3-Phosphotransferase Ec:2.7.1.31, encoded by 478749.5.peg.274. MetaNetX MNXR2756.
- Isocitrate + Nicotinamide adenine dinucleotide phosphate <-> oxalatosuccinate(3-) + proton + Nicotinamide adenine dinucleotide phosphate - reduced in the cytoplasm. Isocitrate:NADP+ Oxidoreductase (Decarboxylating) Ec:1.1.1.42, encoded by 478749.5.peg.1150. KEGG R01899; MetaNetX MNXR105340.
- oxalatosuccinate(3-) + proton -> 2-Oxoglutarate + Carbon dioxide in the cytoplasm. Oxalosuccinate:NADP+ Oxidoreductase (Decarboxylating) Ec:1.1.1.42, encoded by 478749.5.peg.1150. KEGG R00268; MetaNetX MNXR105305.